Protein modification > phosphorylation > TKL protein kinase superfamily > LRR-VI protein kinase families > protein kinase (LRR-VI-1)
Cenchrus purpureus, MapMan bin assignment (PLAZA 5.0)

Identifier: 18.4.1.6.1
Parent bin: Protein modification > phosphorylation > TKL protein kinase superfamily > LRR-VI protein kinase families

Genes assigned to this bin (9):
- GWHGAORA011735
- GWHGAORA042265
- GWHGAORA050629
- GWHGAORA029652
- GWHGAORA010175
- GWHGAORA056858
- GWHGAORA019964
- GWHGAORA046777
- GWHGAORA050607
